# D-Amino acid metabolism - Pseudomonas multiresinivorans
KEGG pathway pmui00470
Organism: Pseudomonas multiresinivorans (Prokaryotes > Bacteria > other Gammaproteobacteria > Pseudomonas)
Projected from a reference pathway through KEGG orthologs, so not all of it need apply to this organism.
Class: Metabolism > Metabolism of other amino acids

Hydroxyproline degradation, trans-4-hydroxy-L-proline => 2-oxoglutarate (module M00948, complete in this genome)
Step 1: Hydroxyproline <=> cis-4-Hydroxy-D-proline (R03296, EC 5.1.1.8). Catalysed by 4-hydroxyproline epimerase: G4G71_28360.
Step 2: cis-4-Hydroxy-D-proline => 1-Pyrroline-4-hydroxy-2-carboxylate. cis-4-Hydroxy-D-proline + Acceptor <=> 1-Pyrroline-4-hydroxy-2-carboxylate + Reduced acceptor (R11428, EC 1.5.99.-). Catalysed by D-hydroxyproline dehydrogenase subunit beta: G4G71_28365; D-hydroxyproline dehydrogenase subunit alpha: G4G71_28375; D-hydroxyproline dehydrogenase subunit gamma: G4G71_28370.
Step 3: 1-Pyrroline-4-hydroxy-2-carboxylate => 2,5-Dioxopentanoate. 1-Pyrroline-4-hydroxy-2-carboxylate + H2O <=> 2,5-Dioxopentanoate + Ammonia (R02280, EC 3.5.4.22). Catalysed by 1-pyrroline-4-hydroxy-2-carboxylate deaminase: G4G71_28415.
Step 4: 2,5-Dioxopentanoate => 2-Oxoglutarate. 2,5-Dioxopentanoate + NADP+ + H2O <=> 2-Oxoglutarate + NADPH + H+ (R00264, EC 1.2.1.26). Catalysed by 2,5-dioxopentanoate dehydrogenase: G4G71_28420.

Further reactions
D-Arginine => 5-Guanidino-2-oxopentanoate. D-Arginine + Acceptor + H2O <=> 5-Guanidino-2-oxopentanoate + Ammonia + Reduced acceptor (R11018, EC 1.4.99.6). Catalysed by D-arginine dehydrogenase: G4G71_09095, G4G71_20780.
L-Arginine <=> D-Arginine (R00567, EC 5.1.1.10). Catalysed by amino-acid racemase: G4G71_25330.
L-Alanine <=> D-Alanine (R00401, EC 5.1.1.1). Catalysed by alanine racemase: alr (G4G71_04045), alr (G4G71_06035).
D-Alanine => D-Alanyl-D-alanine. ATP + 2 D-Alanine <=> ADP + Orthophosphate + D-Alanyl-D-alanine (R01150, EC 6.3.2.4). Catalysed by D-alanine-D-alanine ligase: ddlA (G4G71_25830), G4G71_26835.
L-Glutamine <=> D-Glutamine (R00579, EC 5.1.1.10). Catalysed by amino-acid racemase: G4G71_25330.
D-Glutamate => UDP-N-acetylmuramoyl-L-alanyl-D-glutamate. ATP + UDP-N-acetylmuramoyl-L-alanine + D-Glutamate <=> ADP + Orthophosphate + UDP-N-acetylmuramoyl-L-alanyl-D-glutamate (R02783, EC 6.3.2.9). Catalysed by UDP-N-acetylmuramoylalanine--D-glutamate ligase: G4G71_26855.
L-Glutamate <=> D-Glutamate (R00260, EC 5.1.1.3). Catalysed by glutamate racemase: G4G71_07915.
L-Serine <=> D-Serine (R00589, EC 5.1.1.10). Catalysed by amino-acid racemase: G4G71_25330.
L-Ornithine <=> D-Ornithine (R00672, EC 5.1.1.10). Catalysed by amino-acid racemase: G4G71_25330.
D-Phenylalanine => Phenylpyruvate. D-Phenylalanine + H2O + Quinone <=> Phenylpyruvate + Ammonia + Hydroquinone (R01374, EC 1.4.5.1). Catalysed by D-amino-acid dehydrogenase: G4G71_04035, G4G71_05235.
L-Cysteine <=> D-Cysteine (R00903, EC 5.1.1.10). Catalysed by amino-acid racemase: G4G71_25330.
D-Cysteine => Pyruvate. D-Cysteine + H2O <=> Hydrogen sulfide + Ammonia + Pyruvate (R01874, EC 4.4.1.15). Catalysed by D-cysteine desulfhydrase: G4G71_10000.
LL-2,6-Diaminoheptanedioate <=> meso-2,6-Diaminoheptanedioate (R02735, EC 5.1.1.7). Catalysed by diaminopimelate epimerase: dapF (G4G71_04175), G4G71_23370.
meso-2,6-Diaminoheptanedioate => L-Lysine. meso-2,6-Diaminoheptanedioate <=> L-Lysine + CO2 (R00451, EC 4.1.1.20). Catalysed by diaminopimelate decarboxylase: lysA (G4G71_17655).
L-Lysine <=> D-Lysine (R00460, EC 5.1.1.10). Catalysed by amino-acid racemase: G4G71_25330.

Modules complete in this genome
Hydroxyproline degradation, trans-4-hydroxy-L-proline => 2-oxoglutarate (M00948)
